Pathway: O-Antigen nucleotide sugar biosynthesis - Comamonas squillarum
KEGG pathway csqu00541
Organism: Comamonas squillarum (Prokaryotes > Bacteria > Betaproteobacteria > Comamonas)
Projected from a reference pathway through KEGG orthologs, so not all of it need apply to this organism.
Only part of this genome's gene assignments is listed here.
Class: Metabolism > Glycan biosynthesis and metabolism

## dTDP-L-Rha biosynthesis, Glc-1P => dTDP-L-Rha (module M00793, complete in this genome)
Step 1: D-Glucose 1-phosphate => dTDP-glucose. dTTP + D-Glucose 1-phosphate <=> Diphosphate + dTDP-glucose (R02328, EC 2.7.7.24). Catalysed by glucose-1-phosphate thymidylyltransferase: rfbA (N4T19_13080).
Step 2: dTDP-glucose => dTDP-4-oxo-6-deoxy-D-glucose. dTDP-glucose <=> dTDP-4-oxo-6-deoxy-D-glucose + H2O (R06513, EC 4.2.1.46). Catalysed by dTDP-glucose 4,6-dehydratase: rfbB (N4T19_13090).
Step 3: dTDP-4-oxo-6-deoxy-D-glucose <=> dTDP-4-dehydro-beta-L-rhamnose (R06514, EC 5.1.3.13). Catalysed by dTDP-4-dehydrorhamnose 3,5-epimerase: rfbC (N4T19_13075).
Step 4: dTDP-4-dehydro-beta-L-rhamnose => dTDP-L-rhamnose. dTDP-L-rhamnose + NADP+ <=> dTDP-4-dehydro-beta-L-rhamnose + NADPH + H+ (R02777, EC 1.1.1.133). Catalysed by dTDP-4-dehydrorhamnose reductase: rfbD (N4T19_13085).

## CMP-KDO biosynthesis, ribulose-5P => CMP-KDO (module M00063, complete in this genome)
Step 1: D-Ribulose 5-phosphate <=> D-Arabinose 5-phosphate. Reaction R01530.
Step 2: D-Arabinose 5-phosphate => 3-Deoxy-D-manno-octulosonate 8-phosphate. 3-Deoxy-D-manno-octulosonate 8-phosphate + Orthophosphate <=> Phosphoenolpyruvate + D-Arabinose 5-phosphate + H2O (R03254, EC 2.5.1.55). Catalysed by 2-dehydro-3-deoxyphosphooctonate aldolase (KDO 8-P synthase): kdsA (N4T19_03545).
Step 3: 3-Deoxy-D-manno-octulosonate 8-phosphate => 3-Deoxy-D-manno-octulosonate. 3-Deoxy-D-manno-octulosonate 8-phosphate + H2O <=> 3-Deoxy-D-manno-octulosonate + Orthophosphate (R03350, EC 3.1.3.45). Catalysed by 3-deoxy-D-manno-octulosonate 8-phosphate phosphatase (KDO 8-P phosphatase): N4T19_17455.
Step 4: 3-Deoxy-D-manno-octulosonate => CMP-3-deoxy-D-manno-octulosonate. CTP + 3-Deoxy-D-manno-octulosonate <=> Diphosphate + CMP-3-deoxy-D-manno-octulosonate (R03351, EC 2.7.7.38). Catalysed by 3-deoxy-manno-octulosonate cytidylyltransferase (CMP-KDO synthetase): kdsB (N4T19_02885).

## GDP-DDmanHep biosynthesis, sedoheptulose-7P => GDP-DDmanHep (module M01028, partly present)
Step 1: Sedoheptulose 7-phosphate <=> D-glycero-alpha-D-manno-Heptose 7-phosphate (R09769, EC 5.3.1.28). Catalysed by D-sedoheptulose 7-phosphate isomerase: N4T19_14440.
Step 2: D-glycero-alpha-D-manno-Heptose 7-phosphate => D-glycero-alpha-D-manno-Heptose 1,7-bisphosphate. Reaction R09770.
Step 3: D-glycero-alpha-D-manno-Heptose 1,7-bisphosphate => D-glycero-alpha-D-manno-Heptose 1-phosphate. D-glycero-alpha-D-manno-Heptose 1,7-bisphosphate + H2O <=> D-glycero-alpha-D-manno-Heptose 1-phosphate + Orthophosphate (R09771, EC 3.1.3.83). Catalysed by D-glycero-D-manno-heptose 1,7-bisphosphate phosphatase: N4T19_19490.
Step 4: D-glycero-alpha-D-manno-Heptose 1-phosphate => GDP-D-glycero-alpha-D-manno-heptose. Reaction R09772.

## Further reactions
* Sedoheptulose 7-phosphate <=> D-glycero-beta-D-manno-Heptose 7-phosphate (R05645, EC 5.3.1.28). Catalysed by D-sedoheptulose 7-phosphate isomerase: N4T19_14440.
* D-glycero-beta-D-manno-Heptose 1,7-bisphosphate => D-glycero-beta-D-manno-Heptose 1-phosphate. D-glycero-beta-D-manno-Heptose 1,7-bisphosphate + H2O <=> D-glycero-beta-D-manno-Heptose 1-phosphate + Orthophosphate (R05647, EC 3.1.3.82). Catalysed by D-glycero-D-manno-heptose 1,7-bisphosphate phosphatase: N4T19_19490.
* UDP-N-acetyl-alpha-D-glucosamine <=> UDP-N-acetyl-D-mannosamine (R00420, EC 5.1.3.14). Catalysed by UDP-N-acetylglucosamine 2-epimerase (non-hydrolysing): wecB (N4T19_15970), wecB (N4T19_17010).
* D-Glucose 1-phosphate <=> UDP-glucose. UTP + D-Glucose 1-phosphate <=> Diphosphate + UDP-glucose (R00289, EC 2.7.7.9). Catalysed by UTP--glucose-1-phosphate uridylyltransferase: galU (N4T19_08555).
* N-Acetyl-alpha-D-glucosamine 1-phosphate => UDP-N-acetyl-alpha-D-glucosamine. UTP + N-Acetyl-alpha-D-glucosamine 1-phosphate <=> Diphosphate + UDP-N-acetyl-alpha-D-glucosamine (R00416, EC 2.7.7.23). Catalysed by bifunctional UDP-N-acetylglucosamine pyrophosphorylase / glucosamine-1-phosphate N-acetyltransferase: glmU (N4T19_19960).

## Modules complete in this genome
* CMP-KDO biosynthesis, ribulose-5P => CMP-KDO (M00063)
* dTDP-L-Rha biosynthesis, Glc-1P => dTDP-L-Rha (M00793)
